Organism: Kushneria phosphatilytica. Proteins placed by automatic annotation (unreviewed entries).

Sub-pathway: FAD from FMN
Step 1 of 1: FAD synthase (EC 2.7.7.2); riboflavin kinase (EC 2.7.1.26). Genes: ribF (FY550_13740, A0A1S1NR77)
  FMN + ATP + H(+) = FAD + diphosphate [RHEA:17237]
  riboflavin + ATP = FMN + ADP + H(+) [RHEA:14357]

Pathway: FAD biosynthesis (cofactor biosynthesis) in Kushneria phosphatilytica.
